Pyrimidine degradation in Anaerotignum propionicum DSM 1682 X2

Genome GCF_001561955.1 (Clostridia); 5 of 7 orthologous groups present.

- PncA, Ureidoacrylate amidohydrolase (COG1335; EC 3.5.1.110): CPRO_RS02315 (WP_236782373.1, 230 aa), CPRO_RS07215 (WP_066049700.1, 173 aa), CPRO_RS09820 (WP_066051091.1, 180 aa)
  (1) (Z)-3-ureidoacrylate + H2O + H(+) = (Z)-3-aminoacrylate + NH4(+) + CO2. (2) (Z)-2-methylureidoacrylate + H2O + H(+) = (Z)-2-methylaminoacrylate + NH4(+) + CO2
- RidA, Enamine deaminase RidA (COG0251; EC 3.5.99.10): CPRO_RS02960 (WP_066047710.1, 125 aa), CPRO_RS14475 (WP_066053413.1, 131 aa)
  (1) 2-iminobutanoate + H2O = 2-oxobutanoate + NH4(+). (2) 2-iminopropanoate + H2O = pyruvate + NH4(+)
- NfnB, Malonic semialdehyde reductase (COG0778; EC 1.1.1.298): CPRO_RS06975 (WP_066049580.1, 266 aa), CPRO_RS10505 (WP_066051455.1, 178 aa), CPRO_RS11920 (WP_066052175.1, 272 aa)
  3-hydroxypropanoate + NADP(+) = 3-oxopropanoate + NADPH + H(+)
- RutF, NADH-flavin reductase (COG1853; EC 1.5.1.42): CPRO_RS02585 (WP_066047568.1, 193 aa), CPRO_RS07960 (WP_066050070.1, 153 aa)
  FMNH2 + NAD(+) = FMN + NADH + 2 H(+)
- UraA, Xanthine/uracil permease (COG2233): CPRO_RS13335 (WP_066052878.1, 418 aa)
Not found in this genome: SsuD (COG2141), YdfG (COG4221)
